A KEGG organism pathway
Organism: Hymenobacter oligotrophus (Prokaryotes > Bacteria > Bacteroidota > Hymenobacter)
Projected from a reference pathway through KEGG orthologs, so not all of it need apply to this organism.

Genes
D3Y59_14830: undecaprenyl/decaprenyl-phosphate alpha-N-acetylglucosaminyl 1-phosphate transferase [K02851; EC 2.7.8.33, 2.7.8.35]

The pathway described above: O-Antigen repeat unit biosynthesis - Hymenobacter oligotrophus
KEGG pathway hyh00542
Class: Metabolism > Glycan biosynthesis and metabolism

O-antigen is a repetitive glycan polymer synthesized as the most variable part in the lipopolysaccharide (LPS) biosynthesis (map00541). Structural diversity of O-antigen repeat units results from genetic diversity as summarized here for completely sequenced Escherichia coli genomes, many of which are for pathogenic strains.
